L-leucine biosynthesis in Shewanella amazonensis SB2B

Class: Amino-acid biosynthesis. Proteins placed by automatic annotation (unreviewed entries).

Sub-pathway: L-leucine from 3-methyl-2-oxobutanoate
Step 3 of 4: 3-isopropylmalate dehydrogenase (EC 1.1.1.85). Genes: leuB (Sama_0336, A1S2E1)
  (2R,3S)-3-isopropylmalate + NAD(+) = 4-methyl-2-oxopentanoate + CO2 + NADH [RHEA:32271]
Step 4 of 4: branched-chain-amino-acid transaminase (EC 2.6.1.42). Genes: Sama_3299 (A1SAU5)
  L-isoleucine + 2-oxoglutarate = (S)-3-methyl-2-oxopentanoate + L-glutamate [RHEA:24801]
  L-valine + 2-oxoglutarate = 3-methyl-2-oxobutanoate + L-glutamate [RHEA:24813]
  L-leucine + 2-oxoglutarate = 4-methyl-2-oxopentanoate + L-glutamate [RHEA:18321]
